Cell cycle organisation > DNA replication > preinitiation > DNA topoisomerase (TOP1)
Gossypium hirsutum, MapMan bin assignment (PLAZA 5.0)

Identifier: 13.2.1.5
Parent bin: Cell cycle organisation > DNA replication > preinitiation

Genes assigned to this bin (4):
Gohir.A04G011200, Gohir.A11G277900, Gohir.D05G377000, Gohir.D11G288000
